Receptor: IL6ST
Organism: Callithrix jacchus

Ligands in cell-cell communication lists:
CLCF1: listed by ConnectomeDB2025; inferred from the human pair; PMID 10966616, 11285233
CNTF: listed by ConnectomeDB2025; inferred from the human pair; PMID 16051226
CRLF1: listed by ConnectomeDB2025; inferred from the human pair; PMID 10966616, 11285233, 11294841
CTF1: listed by ConnectomeDB2025; inferred from the human pair; PMID 11834704
EBI3: listed by ConnectomeDB2025; inferred from the human pair; PMID 28280243
IL11: listed by ConnectomeDB2025; inferred from the human pair; PMID 10948192, 7957045
IL12A: listed by ConnectomeDB2025; inferred from the human pair; PMID 22306691
IL27: listed by ConnectomeDB2025; inferred from the human pair; PMID 21057510
IL6: listed by ConnectomeDB2025; inferred from the human pair; PMID 9694899
LIF: listed by ConnectomeDB2025; inferred from the human pair; PMID 16051226, 9568895